Aminobenzoate degradation - Arthrobacter agilis
KEGG pathway aagi00627
Organism: Arthrobacter agilis (Prokaryotes > Bacteria > Actinomycetota > Arthrobacter)
Derived from the reference map by orthology, which does not show that the pathway is active here.
Only part of this genome's gene assignments is listed here.
Class: Metabolism > Xenobiotics biodegradation and metabolism

[Reactions]
* Phenol => Catechol. Phenol + Oxygen + NADPH + H+ <=> Catechol + NADP+ + H2O (R00815, EC 1.14.13.7). Catalysed by phenol 2-monooxygenase (NADPH): pcpB_3 (NCTC2676_1_02846).
* Thiobenzamide => Thiobenzamide S-oxide. Thiobenzamide + Oxygen + NADPH + H+ <=> Thiobenzamide S-oxide + NADP+ + H2O (R07836, EC 1.14.13.-). Catalysed by monooxygenase: ethA (NCTC2676_1_00594).
* Thiobenzamide S-oxide => Thiobenzamide S,S-dioxide. Thiobenzamide S-oxide + NADPH + H+ + Oxygen <=> Thiobenzamide S,S-dioxide + NADP+ + H2O (R07837, EC 1.14.13.-). Catalysed by monooxygenase: ethA.
* Benzamide => Benzoate. Benzamide + H2O <=> Benzoate + Ammonia (R05590, EC 3.5.1.4). Catalysed by amidase: gatA_1 (NCTC2676_1_00084).
